Organism: Advenella mimigardefordensis DPN7. Proteins placed by automatic annotation (unreviewed entries).

Sub-pathway: FAD from FMN
Step 1 of 1: FAD synthase (EC 2.7.7.2); riboflavin kinase (EC 2.7.1.26). Genes: ribF (MIM_c16000, W0PA33)
  FMN + ATP + H(+) = FAD + diphosphate [RHEA:17237]
  riboflavin + ATP = FMN + ADP + H(+) [RHEA:14357]

Pathway: FAD biosynthesis (cofactor biosynthesis) in Advenella mimigardefordensis DPN7.
